(R)-pantothenate biosynthesis in Bartonella rochalimae ATCC BAA-1498

Class: Cofactor biosynthesis. Proteins placed by automatic annotation (unreviewed entries).

Sub-pathway: (R)-pantoate from 3-methyl-2-oxobutanoate
Step 1 of 2: 3-methyl-2-oxobutanoate hydroxymethyltransferase (EC 2.1.2.11). Genes: panB (O99_01189, E6YL72)
  (6R)-5,10-methylene-5,6,7,8-tetrahydrofolate + 3-methyl-2-oxobutanoate + H2O = 2-dehydropantoate + (6S)-5,6,7,8-tetrahydrofolate [RHEA:11824]

Sub-pathway: (R)-pantothenate from (R)-pantoate and beta-alanine
Step 1 of 1: pantoate--beta-alanine ligase (AMP-forming) (EC 6.3.2.1). Genes: panC (O99_01188, E6YL71)
  (R)-pantoate + beta-alanine + ATP = (R)-pantothenate + AMP + diphosphate + H(+) [RHEA:10912]
